GDP-L-fucose biosynthesis via de novo pathway in Novipirellula artificiosorum

Class: Nucleotide-sugar biosynthesis. Proteins placed by automatic annotation (unreviewed entries).

Sub-pathway: GDP-L-fucose from GDP-alpha-D-mannose
Step 2 of 2: GDP-L-fucose synthase (EC 1.1.1.271). Genes: fcl_2 (Poly41_33340, A0A5C6DQB2)
  GDP-beta-L-fucose + NADP(+) = GDP-4-dehydro-alpha-D-rhamnose + NADPH + H(+) [RHEA:18885]
